Organism: Alkalithermobacter paradoxus. Proteins placed by automatic annotation (unreviewed entries).

Member: N-acetylglucosaminyldiphosphoundecaprenol N-acetyl-beta-D-mannosaminyltransferase (EC 2.4.1.187). Genes: tagA (CLOTH_15490, A0A1V4I5K2)
  UDP-N-acetyl-alpha-D-mannosamine + N-acetyl-alpha-D-glucosaminyl-di-trans,octa-cis-undecaprenyl diphosphate = N-acetyl-beta-D-mannosaminyl-(1->4)-N-acetyl-alpha-D-glucosaminyl di-trans,octa-cis-undecaprenyl diphosphate + UDP + H(+) [RHEA:16053]

Pathway: teichoic acid biosynthesis (cell wall biogenesis) in Alkalithermobacter paradoxus.
